A KEGG organism pathway
Organism: Euzebya pacifica (Prokaryotes > Bacteria > Actinomycetota > Euzebya)
The steps and any description are KEGG's general ones. This genome's genes are matched to them by orthology.

## Reactions
  L-Selenocysteine => L-Alanine + Hydrogen selenide. L-Selenocysteine + Reduced acceptor <=> Hydrogen selenide + L-Alanine + Acceptor (R03599, EC 4.4.1.16). Catalysed by cysteine desulfurase / selenocysteine lyase: DVS28_a3143.
  Hydrogen selenide => Selenophosphoric acid. ATP + Hydrogen selenide + H2O <=> AMP + Selenophosphoric acid + Orthophosphate (R03595, EC 2.7.9.3). Catalysed by selenide, water dikinase: DVS28_a1368.
  L-Seryl-tRNA(Sec) + Selenophosphoric acid => L-Selenocysteinyl-tRNA(Sec). L-Seryl-tRNA(Sec) + Selenophosphoric acid <=> L-Selenocysteinyl-tRNA(Sec) + Orthophosphate (R08219, EC 2.9.1.1). Catalysed by L-seryl-tRNA(Ser) seleniumtransferase: DVS28_a0672.
  Selenate => Adenylyl selenate. ATP + Selenate <=> Diphosphate + Adenylyl selenate (R04929, EC 2.7.7.4). Catalysed by bifunctional enzyme CysN/CysC: DVS28_a3525; sulfate adenylyltransferase subunit 2: DVS28_a3522; sulfate adenylyltransferase: DVS28_a0781.
  L-Selenocysteine => L-Selenocystathionine. O-Phosphorylhomoserine + L-Selenocysteine <=> L-Selenocystathionine + Orthophosphate (R04944, EC 2.5.1.48). Catalysed by cystathionine gamma-synthase: DVS28_a1508, DVS28_a1564, DVS28_a4725.
  Selenohomocysteine => L-Selenomethionine. Selenohomocysteine + 5-Methyltetrahydropteroyltri-L-glutamate <=> L-Selenomethionine + Tetrahydropteroyltri-L-glutamate (R09365, EC 2.1.1.13). Catalysed by 5-methyltetrahydrofolate--homocysteine methyltransferase: DVS28_a0695; methionine synthase / methylenetetrahydrofolate reductase (NADH): DVS28_a2589.
  L-Selenomethionine => Methaneselenol. L-Selenomethionine + H2O <=> Methaneselenol + Ammonia + 2-Oxobutanoate (R04770, EC 4.4.1.11). Catalysed by methionine-gamma-lyase: DVS28_a2881.
  L-Selenomethionine => Selenomethionyl-tRNA(Met). ATP + L-Selenomethionine + tRNA(Met) <=> AMP + Diphosphate + Selenomethionyl-tRNA(Met) (R04773, EC 6.1.1.10). Catalysed by methionyl-tRNA synthetase: DVS28_a3976.
  L-Selenocysteine => L-Selenocystathionine. O-Succinyl-L-homoserine + L-Selenocysteine <=> L-Selenocystathionine + Succinate (R04946, EC 2.5.1.48). Catalysed by cystathionine gamma-synthase: DVS28_a1508, DVS28_a1564, DVS28_a4725.
  Selenite => Hydrogen selenide. Hydrogen selenide + 3 NADP+ + 3 H2O <=> Selenite + 3 NADPH + 5 H+ (R03596, EC 1.8.1.9). Catalysed by thioredoxin reductase (NADPH): DVS28_a1510, DVS28_a5101.
  Methylselenic acid => Methaneselenol. 2 NADPH + 2 H+ + Methylselenic acid <=> 2 NADP+ + 2 H2O + Methaneselenol (R09372, EC 1.8.1.9). Catalysed by thioredoxin reductase (NADPH): DVS28_a1510, DVS28_a5101.

This pathway is Selenocompound metabolism - Euzebya pacifica.
KEGG pathway euz00450
Class: Metabolism > Metabolism of other amino acids
